NADPH to cytochrome c oxidase via plastocyanin in Ectocarpus crouaniorum
Subsystem of 16bestgem Ectocarpus crouaniorum 2c MALE, a genome-scale metabolic model of Ectocarpus crouaniorum. It holds 3 reactions and 15 genes.

reaction | equation | compartment | EC | gene rule | PMID
NADP+:ferredoxin oxidoreductase | NADP+ + H+ + 2 a reduced ferredoxin [iron-sulfur] cluster <-> 2 an oxidized ferredoxin [iron-sulfur] cluster + NADPH | extracellular | - | (E_crouaniorum_2c_M_contig2_5413_1) or (E_crouaniorum_2c_M_contig42_12590_1 and E_crouaniorum_2c_M_contig17_3784_1) or (E_crouaniorum_2c_M_contig42_12590_1) or (E_crouaniorum_2c_M_contig2_5320_1) or (E_crouaniorum_2c_M_contig17_3784_1) | -
Q-cycle | a plastoquinol [cytosol] + 2 an oxidized plastocyanin [cytosol] + 2 H+ [extracellular] -> a plastoquinone [cytosol] + 2 a reduced plastocyanin [cytosol] + 4 H+ [cytosol] | several | - | (E_crouaniorum_2c_M_contig185_4512_1) or (E_crouaniorum_2c_M_contig185_4513_1) or (E_crouaniorum_2c_M_contig24_7324_1) or (E_crouaniorum_2c_M_contig195_4934_1) or (E_crouaniorum_2c_M_contig39_11431_1) | -
RXN1YI0-22 | 4 a reduced plastocyanin [cytosol] + dioxygen [extracellular] + 8 H+ [extracellular] -> 4 H+ [cytosol] + 4 an oxidized plastocyanin [cytosol] + 2 H2O [extracellular] | several | - | (E_crouaniorum_2c_M_contig46_13270_1) or (E_crouaniorum_2c_M_contig5_14014_1) or (E_crouaniorum_2c_M_contig19_4777_1) or (E_crouaniorum_2c_M_contig117_1857_1) or (E_crouaniorum_2c_M_contig34_10282_1) or (E_crouaniorum_2c_M_contig117_1848_1) | -

Genes: E_crouaniorum_2c_M_contig2_5413_1, E_crouaniorum_2c_M_contig42_12590_1, E_crouaniorum_2c_M_contig17_3784_1, E_crouaniorum_2c_M_contig2_5320_1, E_crouaniorum_2c_M_contig185_4512_1, E_crouaniorum_2c_M_contig185_4513_1, E_crouaniorum_2c_M_contig24_7324_1, E_crouaniorum_2c_M_contig195_4934_1, E_crouaniorum_2c_M_contig39_11431_1, E_crouaniorum_2c_M_contig46_13270_1, E_crouaniorum_2c_M_contig5_14014_1, E_crouaniorum_2c_M_contig19_4777_1, E_crouaniorum_2c_M_contig117_1857_1, E_crouaniorum_2c_M_contig34_10282_1, E_crouaniorum_2c_M_contig117_1848_1